Organism: Mucor ambiguus. Proteins placed by automatic annotation (unreviewed entries).

Sub-pathway: glycerone phosphate from glycerol (oxidative route)
Step 2 of 2: glycerone kinase (EC 2.7.1.29); triokinase (EC 2.7.1.28). Genes: MAM1_0367c10079 (A0A0C9MI84)
  dihydroxyacetone + ATP = dihydroxyacetone phosphate + ADP + H(+) [RHEA:15773]
  D-glyceraldehyde + ATP = D-glyceraldehyde 3-phosphate + ADP + H(+) [RHEA:13941]

Pathway: glycerol fermentation (polyol metabolism) in Mucor ambiguus.
